S-adenosyl-L-methionine biosynthesis in Flavobacterium haoranii

Class: Amino-acid biosynthesis. Proteins placed by automatic annotation (unreviewed entries).

Sub-pathway: S-adenosyl-L-methionine from L-methionine
Step 1 of 1: methionine adenosyltransferase (EC 2.5.1.6). Genes: metK (SAMN05444337_0639, A0A1M6DGM7)
  L-methionine + ATP + H2O = S-adenosyl-L-methionine + phosphate + diphosphate [RHEA:21080]
